Organism: Leyella stercorea. Proteins placed by automatic annotation (unreviewed entries).

Sub-pathway: D-glyceraldehyde 3-phosphate and glycerone phosphate from D-glucose
Step 2 of 4: glucose-6-phosphate isomerase (EC 5.3.1.9). Genes: pgi (DW060_02845, A0A3R6G5P0)
  alpha-D-glucose 6-phosphate = beta-D-fructose 6-phosphate [RHEA:11816]
Step 3 of 4: diphosphate--fructose-6-phosphate 1-phosphotransferase (EC 2.7.1.90). Genes: pfp (DW060_05225, A0A3R6G4W1)
  beta-D-fructose 6-phosphate + diphosphate = beta-D-fructose 1,6-bisphosphate + phosphate + H(+) [RHEA:13613]
Step 3 of 4: 6-phosphofructokinase (EC 2.7.1.11). Genes: pfkA (DW060_10000, A0A3C0CEG0)
  beta-D-fructose 6-phosphate + ATP = beta-D-fructose 1,6-bisphosphate + ADP + H(+) [RHEA:16109]

Sub-pathway: pyruvate from D-glyceraldehyde 3-phosphate
Step 3 of 5: phosphoglycerate mutase (2,3-diphosphoglycerate-dependent) (EC 5.4.2.11); phosphoglycerate mutase (2,3-diphosphoglycerate-independent) (EC 5.4.2.12). Genes: gpmI (DW060_04855, A0A3R6FKY1)
  (2R)-2-phosphoglycerate = (2R)-3-phosphoglycerate [RHEA:15901]
Step 4 of 5: phosphopyruvate hydratase (EC 4.2.1.11). Genes: eno (DW060_00095, A0A3R6FJL0)
  (2R)-2-phosphoglycerate = phosphoenolpyruvate + H2O [RHEA:10164]
Step 5 of 5: pyruvate kinase (EC 2.7.1.40). Genes: pyk (DW060_03225, A0A3C0CDK3)
  pyruvate + ATP = phosphoenolpyruvate + ADP + H(+) [RHEA:18157]

Pathway: glycolysis (carbohydrate degradation) in Leyella stercorea.
